# estradiol biosynthetic pathway

Organism: Pan paniscus
Source: Rat Genome Database Pathway Ontology annotations
Evidence codes: ISO sequence orthology

Those metabolic reactions involved in the synthesis of estradiol, the major C18 steroid hormone. The term generally refers to the 17 beta isomer, the most potent form of estrogen.

Genes annotated directly (14):
- POR (cytochrome p450 oxidoreductase): ISO PMID:17926129
- HSD3B2 (hydroxy-delta-5-steroid dehydrogenase, 3 beta- and steroid delta-isomerase 2): ISO PMID:15583024
- STS (steroid sulfatase): ISO PMID:21693170
- FDXR (ferredoxin reductase): ISO PMID:18821018
- STAR (steroidogenic acute regulatory protein): ISO PMID:18821018
- SULT2A1 (sulfotransferase family 2A member 1): ISO PMID:18821018
- HSD17B2 (hydroxysteroid 17-beta dehydrogenase 2): ISO PMID:15583024
- FDX1 (ferredoxin 1): ISO PMID:18821018
- HSD17B3 (hydroxysteroid 17-beta dehydrogenase 3): ISO PMID:18821018
- LOC100994126 (estradiol 17-beta-dehydrogenase 1): ISO PMID:15583024; ISO PMID:18821018
- CYP11A1 (cytochrome P450 family 11 subfamily A member 1): ISO PMID:17926129
- CYP19A1 (cytochrome P450 family 19 subfamily A member 1): ISO PMID:18821018
- CYP17A1 (cytochrome P450 family 17 subfamily A member 1): ISO PMID:17926129
- SULT1E1 (sulfotransferase family 1E member 1): ISO PMID:21693170

Identifier: PW:0000781
Parent terms: is a C18-steroid hormone biosynthetic pathway
